Organism: Photorhabdus khanii NC19. Proteins placed by automatic annotation (unreviewed entries).

Member: 3-carboxyethylcatechol 2,3-dioxygenase (EC 1.13.11.16). Genes: mhpB (PTE_02791, W3V6T7)
  3-(2,3-dihydroxyphenyl)propanoate + O2 = (2Z,4E)-2-hydroxy-6-oxonona-2,4-dienedioate + H(+) [RHEA:23840]
  (2E)-3-(2,3-dihydroxyphenyl)prop-2-enoate + O2 = (2Z,4E,7E)-2-hydroxy-6-oxonona-2,4,7-trienedioate + H(+) [RHEA:25054]
Member: 3-phenylpropanoate dioxygenase (EC 1.14.12.19). Genes: hcaE (PTE_02795, W3V731)
  (E)-cinnamate + NADH + O2 + H(+) = (2E)-3-(cis-5,6-dihydroxycyclohexa-1,3-dien-1-yl)prop-2-enoate + NAD(+) [RHEA:25058]
  3-phenylpropanoate + NADH + O2 + H(+) = 3-(cis-5,6-dihydroxycyclohexa-1,3-dien-1-yl)propanoate + NAD(+) [RHEA:20357]

Pathway: 3-phenylpropanoate degradation (aromatic compound metabolism) in Photorhabdus khanii NC19.
